# Cationic antimicrobial peptide (CAMP) resistance - Shewanella spartinae
KEGG pathway sspa01503
Organism: Shewanella spartinae (Prokaryotes > Bacteria > other Gammaproteobacteria > Shewanella)
Genes are placed on KEGG's reference pathway by orthology. The organism may not use every step.
Class: Human Diseases > Drug resistance: antimicrobial

Cationic antimicrobial peptides (CAMPs) play an important role in host defense against microbial infection and are key components of the innate immune response. These are found among all classes of life ranging from prokaryotes to humans. In addition to the natural peptides, thousands of synthetic variants have been produced. CAMPs weaken the integrity of the bacterial inner and outer membranes and subsequently kill bacterial cells. On the other hand, bacteria have developed a number of mechanisms against CAMPs. These resistance mechanisms include decreased affinity to CAMPs by substitution of anionic cell surface constituents with cationic molecules; biosynthesis and crosslinking of cell envelope components; external trapping mechanisms that bind or neutralize the CAMPs by direct secretion of proteins, or the release of CAMPs binding molecules from the host cell surface; membrane efflux pumps; and production of peptidases.

Interactions and regulation (reference wiring, genes placed by orthology)
Key: -> activation, -| inhibition, => induced expression, =| repressed expression, --- binding, -+- dissociation, ..> indirect effect, -/- lost interaction, ... state change.
C18G peptide -> K0I31_12250 [phoQ]/K0I31_14015 [phoQ]
K0I31_12250 [phoQ]/K0I31_14015 [phoQ] -> K0I31_12245 [phoP]/K0I31_14010 [phoP]
Polymyxin B (INN)/Colistin (INN) -> K0I31_04090 [parS]
K0I31_13020 [sapA] --- K0I31_13025 [sapB]
K0I31_18500 [cpxA] -> K0I31_18495 [cpxR]
K0I31_18495 [cpxR] => K0I31_02880 [amiABC]; K0I31_05040 [ldtA_B_C_E]; K0I31_01370 [dsbA]/K0I31_12395 [dsbA]; K0I31_04210 [PPIA]/K0I31_15035 [PPIA]
K0I31_13035 [sapD] --- K0I31_13025 [sapB]
K0I31_13040 [sapF] --- K0I31_13030 [sapC]
K0I31_00155 [acrA] group (K0I31_00155 [acrA], K0I31_00220 [acrA], K0I31_05880 [acrA], K0I31_05955 [acrA], K0I31_08550 [acrA], K0I31_09560 [acrA], K0I31_12720 [acrA], K0I31_19815 [acrA]) --- K0I31_00160 [acrB] group (K0I31_00160 [acrB], K0I31_00215 [acrB], K0I31_05885 [acrB], K0I31_05960 [acrB], K0I31_08545 [acrB], K0I31_09565 [acrB], K0I31_12725 [acrB], K0I31_19810 [acrB])
the complex of K0I31_00155 [acrA] group + K0I31_00160 [acrB] group --- tolC/K0I31_02095 [tolC]
lpxA -> KDO2-lipid A

Genes
K0I31_12250: GHKL domain-containing protein [K07637; EC 2.7.13.3]
K0I31_14015: GHKL domain-containing protein [K07637; EC 2.7.13.3]
K0I31_12245: response regulator [K07660]
K0I31_14010: response regulator transcription factor [K07660]
K0I31_04090: two-component sensor histidine kinase [K18072; EC 2.7.13.3]
K0I31_10660: phosphoethanolamine--lipid A transferase [K03760; EC 2.7.8.43]
K0I31_13020: ABC transporter substrate-binding protein [K19226]
K0I31_13025: ABC transporter permease subunit [K19227]
K0I31_13030: ABC transporter permease subunit [K19228]
K0I31_13035: ATP-binding cassette domain-containing protein [K19229]
K0I31_13040: ATP-binding cassette domain-containing protein [K19230]
K0I31_18500: HAMP domain-containing protein [K07640; EC 2.7.13.3]
K0I31_18495: response regulator [K07662]
K0I31_02880: N-acetylmuramoyl-L-alanine amidase [K01448; EC 3.5.1.28]
K0I31_05040: L,D-transpeptidase family protein [K19236]
K0I31_01370: thiol:disulfide interchange protein DsbA/DsbL [K03673; EC 1.8.4.15]
K0I31_12395: thiol:disulfide interchange protein DsbA/DsbL [K03673; EC 1.8.4.15]
K0I31_04210: peptidylprolyl isomerase [K03767; EC 5.2.1.8]
K0I31_15035: peptidyl-prolyl cis-trans isomerase [K03767; EC 5.2.1.8]
K0I31_00155: efflux RND transporter periplasmic adaptor subunit [K03585]
K0I31_00220: efflux RND transporter periplasmic adaptor subunit [K03585]
K0I31_05880: efflux RND transporter periplasmic adaptor subunit [K03585]
K0I31_05955: efflux RND transporter periplasmic adaptor subunit [K03585]
K0I31_08550: efflux RND transporter periplasmic adaptor subunit [K03585]
K0I31_09560: efflux RND transporter periplasmic adaptor subunit [K03585]
K0I31_12720: efflux RND transporter periplasmic adaptor subunit [K03585]
K0I31_19815: efflux RND transporter periplasmic adaptor subunit [K03585]
K0I31_00160: efflux RND transporter permease subunit [K18138]
K0I31_00215: efflux RND transporter permease subunit [K18138]
K0I31_05885: multidrug efflux RND transporter permease subunit [K18138]
K0I31_05960: multidrug efflux RND transporter permease subunit [K18138]
K0I31_08545: efflux RND transporter permease subunit [K18138]
K0I31_09565: efflux RND transporter permease subunit [K18138]
K0I31_12725: efflux RND transporter permease subunit [K18138]
K0I31_19810: multidrug efflux RND transporter permease subunit [K18138]
K0I31_02095: TolC family protein [K12340]
tolC (K0I31_02750): outer membrane channel protein TolC [K12340]
lpxA (K0I31_13645): acyl-ACP--UDP-N-acetylglucosamine O-acyltransferase [K00677; EC 2.3.1.129]
